Organism: Mediterraneibacter faecis. Proteins placed by automatic annotation (unreviewed entries).

Sub-pathway: FAD from FMN
Step 1 of 1: FAD synthase (EC 2.7.7.2); riboflavin kinase (EC 2.7.1.26). Genes: GMD21_04565 (A0A844KDR0)
  FMN + ATP + H(+) = FAD + diphosphate [RHEA:17237]
  riboflavin + ATP = FMN + ADP + H(+) [RHEA:14357]

Pathway: FAD biosynthesis (cofactor biosynthesis) in Mediterraneibacter faecis.
